7,8-dihydroneopterin triphosphate biosynthesis in Chryseobacterium salivictor

Class: Cofactor biosynthesis. Proteins placed by automatic annotation (unreviewed entries).

Sub-pathway: 7,8-dihydroneopterin triphosphate from GTP
Step 1 of 1: GTP cyclohydrolase I (EC 3.5.4.16). Genes: folE (NBC122_01450, A0A4P6ZFA8)
  GTP + H2O = 7,8-dihydroneopterin 3'-triphosphate + formate + H(+) [RHEA:17473]
